Homoserine biosynthesis

Organism: Chenopodium quinoa
Source: Plant Reactome R-CQI-1119295; GO: L-homoserine biosynthetic process (GO:0009090)

Inferred computationally, by protein orthology, from the curated rice pathway; names of forms and residue numbers follow that pathway's proteins.

Part of: Amino acid biosynthesis

Steps in order:

(1) aspartate kinase
Inputs: L-Asp + ATP
Outputs: L-aspartyl-4-phosphate + ADP
Compartment: cytosol
Enzyme or catalyst: aspartate kinase, aspartate kinase activity (EC 2.7.2.4)
Where:
  L-Asp = L-aspartate(1-)
  L-aspartyl-4-phosphate = 4-phospho-L-aspartic acid
  aspartate kinase = any of LOC110711820, LOC110727432
Followed by: step 2
Leads on, in another pathway, to: aspartate-semialdehyde dehydrogenase plastidic (in Lysine biosynthesis VI)

(2) aspartate-semialdehyde dehydrogenase
Inputs: L-aspartyl-4-phosphate + NADPH + H+
Outputs: L-aspartate-semialdehyde + NADP+ + Pi
Compartment: cytosol
Enzyme or catalyst: aspartate-semialdehyde dehydrogenase, aspartate-semialdehyde dehydrogenase (NADP+) activity (EC 1.2.1.11)
Where:
  L-aspartate-semialdehyde = L-aspartic 4-semialdehyde
  aspartate-semialdehyde dehydrogenase = any of Homologues of semialdehyde dehydrogenase (LOC_OS03G42110.1), LOC110701987
  Homologues of semialdehyde dehydrogenase (LOC_OS03G42110.1) = any of LOC110739185, AUR62035865
Followed by: step 3
Leads on, in another pathway, to: dihydrodipicolinate synthase (in Lysine biosynthesis I)

(3) homoserine dehydrogenase
Inputs: L-aspartate-semialdehyde + H+ + NAD(P)H
Outputs: homoserine + NAD(P)+
Compartment: cytosol
Enzyme or catalyst: homoserine dehydrogenase, homoserine dehydrogenase activity (EC 1.1.1.3)
Where:
  NAD(P)H = any of NADH, NADPH
  homoserine = L-homoserine
  NAD(P)+ = any of NAD+, NADP+
  homoserine dehydrogenase = any of Homologues of bifunctional aspartokinase/homoserine dehydrogenase (LOC_OS12G03190.1), LOC110727432
  Homologues of bifunctional aspartokinase/homoserine dehydrogenase (LOC_OS12G03190.1) = any of LOC110688224, LOC110683503
Leads on, in another pathway, to: homoserine kinase (in Methionine biosynthesis II)

Genes (7): AUR62035865, LOC110683503, LOC110688224, LOC110701987, LOC110711820, LOC110727432, LOC110739185